Selenocompound metabolism - Pectobacterium parvum
KEGG pathway ppav00450
Organism: Pectobacterium parvum (Prokaryotes > Bacteria > Enterobacteria > Pectobacterium)
The steps and any description are KEGG's general ones. This genome's genes are matched to them by orthology.
Class: Metabolism > Metabolism of other amino acids

Reactions:
  L-Selenocysteine => L-Alanine + Hydrogen selenide. L-Selenocysteine + Reduced acceptor <=> Hydrogen selenide + L-Alanine + Acceptor (R03599, EC 4.4.1.16). Catalysed by cysteine desulfurase / selenocysteine lyase: sufS (LOZ86_12285).
  Selenate => Adenylyl selenate. ATP + Selenate <=> Diphosphate + Adenylyl selenate (R04929, EC 2.7.7.4). Catalysed by sulfate adenylyltransferase subunit 1: cysN (LOZ86_05585); sulfate adenylyltransferase subunit 2: cysD (LOZ86_05580).
  L-Selenocysteine => L-Selenocystathionine. O-Phosphorylhomoserine + L-Selenocysteine <=> L-Selenocystathionine + Orthophosphate (R04944, EC 2.5.1.48). Catalysed by cystathionine gamma-synthase: metB (LOZ86_20860).
  L-Selenocystathionine => Selenohomocysteine. L-Selenocystathionine + H2O <=> Selenohomocysteine + Ammonia + Pyruvate (R04941, EC 4.4.1.13). Catalysed by cysteine-S-conjugate beta-lyase: metC (LOZ86_20025).
  Selenohomocysteine => L-Selenomethionine. Selenohomocysteine + 5-Methyltetrahydropteroyltri-L-glutamate <=> L-Selenomethionine + Tetrahydropteroyltri-L-glutamate (R09365, EC 2.1.1.13, 2.1.1.14). Catalysed by 5-methyltetrahydrofolate--homocysteine methyltransferase: metH (LOZ86_03500); 5-methyltetrahydropteroyltriglutamate--homocysteine methyltransferase: LOZ86_13980, metE (LOZ86_01730).
  L-Selenomethionine => Selenomethionyl-tRNA(Met). ATP + L-Selenomethionine + tRNA(Met) <=> AMP + Diphosphate + Selenomethionyl-tRNA(Met) (R04773, EC 6.1.1.10). Catalysed by methionyl-tRNA synthetase: metG (LOZ86_06985).
  L-Selenocysteine => L-Selenocystathionine. O-Succinyl-L-homoserine + L-Selenocysteine <=> L-Selenocystathionine + Succinate (R04946, EC 2.5.1.48). Catalysed by cystathionine gamma-synthase: metB.
  Selenite => Hydrogen selenide. Hydrogen selenide + 3 NADP+ + 3 H2O <=> Selenite + 3 NADPH + 5 H+ (R03596, EC 1.8.1.9). Catalysed by thioredoxin reductase (NADPH): trxB (LOZ86_12770).
  Methylselenic acid => Methaneselenol. 2 NADPH + 2 H+ + Methylselenic acid <=> 2 NADP+ + 2 H2O + Methaneselenol (R09372, EC 1.8.1.9). Catalysed by thioredoxin reductase (NADPH): trxB.
